Carbon fixation in photosynthetic organisms - Hymenobacter monticola
KEGG pathway hmt00710
Organism: Hymenobacter monticola (Prokaryotes > Bacteria > Bacteroidota > Hymenobacter)
Derived from the reference map by orthology, which does not show that the pathway is active here.
Class: Metabolism > Energy metabolism

Reductive pentose phosphate cycle (Calvin cycle) (module M00165, partly present)
1) CO2 + D-Ribulose 1,5-bisphosphate => 3-Phospho-D-glycerate. Reaction R00024. No gene is listed for this step.
2) 3-Phospho-D-glycerate => 3-Phospho-D-glyceroyl phosphate. ATP + 3-Phospho-D-glycerate <=> ADP + 3-Phospho-D-glyceroyl phosphate (R01512, EC 2.7.2.3). Catalysed by phosphoglycerate kinase: MTP16_14435.
3) 3-Phospho-D-glyceroyl phosphate => D-Glyceraldehyde 3-phosphate. D-Glyceraldehyde 3-phosphate + Orthophosphate + NAD+ <=> 3-Phospho-D-glyceroyl phosphate + NADH + H+ (R01061, EC 1.2.1.12). Catalysed by glyceraldehyde 3-phosphate dehydrogenase (phosphorylating): MTP16_01645, gap (MTP16_13885).
4) D-Glyceraldehyde 3-phosphate <=> Glycerone phosphate (R01015, EC 5.3.1.1). Catalysed by triosephosphate isomerase (TIM): tpiA (MTP16_09175).
5) D-Glyceraldehyde 3-phosphate + Glycerone phosphate => D-Fructose 1,6-bisphosphate. D-Fructose 1,6-bisphosphate <=> Glycerone phosphate + D-Glyceraldehyde 3-phosphate (R01068, EC 4.1.2.13). Catalysed by fructose-bisphosphate aldolase, class II: fbaA (MTP16_01015).
6) D-Fructose 1,6-bisphosphate => D-Fructose 6-phosphate. D-Fructose 1,6-bisphosphate + H2O <=> D-Fructose 6-phosphate + Orthophosphate (R00762, EC 3.1.3.11). Catalysed by fructose-1,6-bisphosphatase I: fbp (MTP16_09305), fbp (MTP16_19745).
7) D-Fructose 6-phosphate + D-Glyceraldehyde 3-phosphate <=> D-Erythrose 4-phosphate + D-Xylulose 5-phosphate (R01067, EC 2.2.1.1). Catalysed by transketolase: MTP16_13100, MTP16_13115, tkt (MTP16_14575), MTP16_14790, MTP16_14795.
8) D-Erythrose 4-phosphate + Glycerone phosphate => Sedoheptulose 1,7-bisphosphate. Sedoheptulose 1,7-bisphosphate <=> Glycerone phosphate + D-Erythrose 4-phosphate (R01829, EC 4.1.2.13). Catalysed by fructose-bisphosphate aldolase, class II: fbaA.
9) From the product of step 7: D-Erythrose 4-phosphate + D-Fructose 6-phosphate => Sedoheptulose 7-phosphate + D-Glyceraldehyde 3-phosphate. Sedoheptulose 7-phosphate + D-Glyceraldehyde 3-phosphate <=> D-Erythrose 4-phosphate + D-Fructose 6-phosphate (R08575, EC 2.2.1.2). Catalysed by transaldolase: fsa (MTP16_20390); transaldolase / glucose-6-phosphate isomerase: MTP16_05035.
10) From the product of step 8: Sedoheptulose 1,7-bisphosphate => Sedoheptulose 7-phosphate. Reaction R01845. No gene is listed for this step.
11) Sedoheptulose 7-phosphate + D-Glyceraldehyde 3-phosphate <=> D-Ribose 5-phosphate + D-Xylulose 5-phosphate (R01641, EC 2.2.1.1). Catalysed by transketolase: MTP16_13100, MTP16_13115, tkt, MTP16_14790, MTP16_14795.
12) D-Ribose 5-phosphate <=> D-Ribulose 5-phosphate (R01056, EC 5.3.1.6). Catalysed by ribose 5-phosphate isomerase A: rpiA (MTP16_10405).
13) From the product of step 11: D-Xylulose 5-phosphate => D-Ribulose 5-phosphate. D-Ribulose 5-phosphate <=> D-Xylulose 5-phosphate (R01529, EC 5.1.3.1). Catalysed by ribulose-phosphate 3-epimerase: rpe (MTP16_17685).
14) D-Ribulose 5-phosphate => D-Ribulose 1,5-bisphosphate. Reaction R01523. No gene is listed for this step.

Further reactions
  Oxaloacetate => (S)-Malate. (S)-Malate + NAD+ <=> Oxaloacetate + NADH + H+ (R00342, EC 1.1.1.37). Catalysed by malate dehydrogenase: mdh (MTP16_12235).
  Oxaloacetate => Phosphoenolpyruvate. ATP + Oxaloacetate <=> ADP + Phosphoenolpyruvate + CO2 (R00341, EC 4.1.1.49). Catalysed by phosphoenolpyruvate carboxykinase (ATP): pckA (MTP16_19200).
  (S)-Malate <=> Pyruvate + CO2. (S)-Malate + NADP+ <=> Pyruvate + CO2 + NADPH + H+ (R00216, EC 1.1.1.40). Catalysed by malate dehydrogenase (oxaloacetate-decarboxylating)(NADP+): MTP16_05250.
